Organism: Selaginella moellendorffii

Inferred computationally, by protein orthology, from the curated rice pathway; names of forms and residue numbers follow that pathway's proteins.

Steps:

1. Auxin efflux transport (plasma membrane)
IAA(-) [cytosol] => IAA(-) [periplasmic space]
Enzyme or catalyst: Homologues of PIN1d [plasma membrane], auxin efflux transmembrane transporter activity
Where:
  IAA(-) = indole-3-acetate
  Homologues of PIN1d = any of LOC9639371, PIN5-2, LOC9641402, LOC9632808, LOC9631548, LOC9649541, LOC9638157, PIN4-1, PIN1-1

Members (9): LOC9631548, LOC9632808, LOC9638157, LOC9639371, LOC9641402, LOC9649541, PIN1-1, PIN4-1, PIN5-2

Name of the pathway: Polar auxin transport
Plant Reactome R-SMO-8858053; GO: auxin polar transport (GO:0009926)

Parent pathway: Auxin transport; Root gravitropism